# Oxidative phosphorylation - Peptoniphilus equinus
KEGG pathway pequ00190
Organism: Peptoniphilus equinus (Prokaryotes > Bacteria > other Bacillota > Peptoniphilus)
The steps and any description are KEGG's general ones. This genome's genes are matched to them by orthology.
Class: Metabolism > Energy metabolism

Genes
- O6R05_07105: V-type ATP synthase subunit A [K02117; EC 7.1.2.2, 7.2.2.1]
- O6R05_07530: V-type ATP synthase subunit A [K02117; EC 7.1.2.2, 7.2.2.1]
- O6R05_07100: V-type ATP synthase subunit B [K02118]
- O6R05_07525: V-type ATP synthase subunit B [K02118]
- O6R05_07130: V-type ATPase subunit [K02119]
- O6R05_07540: V-type ATP synthase subunit C [K02119]
- O6R05_07095: V-type ATP synthase subunit D [K02120]
- O6R05_07520: V-type ATP synthase subunit D [K02120]
- O6R05_07545: V-type ATP synthase subunit E [K02121]
- O6R05_07115: V-type ATP synthase subunit F [K02122]
- O6R05_07535: V-type ATP synthase subunit F [K02122]
- O6R05_07125: ATPase [K02123]
- O6R05_07555: V-type ATP synthase subunit I [K02123]
- O6R05_07120: ATP synthase subunit C [K02124]
- O6R05_07550: V-type ATP synthase subunit K [K02124]
- O6R05_02375: putative manganese-dependent inorganic diphosphatase [K15986; EC 3.6.1.1]
- ppk1 (O6R05_07495): polyphosphate kinase 1 [K00937; EC 2.7.4.1]
